Dimethylallyl diphosphate biosynthesis in Brucella canis ATCC 23365

Class: Isoprenoid biosynthesis. Proteins placed by automatic annotation (unreviewed entries).

Sub-pathway: dimethylallyl diphosphate from (2E)-4-hydroxy-3-methylbutenyl diphosphate
Step 1 of 1: 4-hydroxy-3-methylbut-2-enyl diphosphate reductase (EC 1.17.7.4). Genes: ispH (BCAN_A0482, A9M8Z8)
  isopentenyl diphosphate + 2 oxidized [2Fe-2S]-[ferredoxin] + H2O = (2E)-4-hydroxy-3-methylbut-2-enyl diphosphate + 2 reduced [2Fe-2S]-[ferredoxin] + 2 H(+) [RHEA:24488]
  dimethylallyl diphosphate + 2 oxidized [2Fe-2S]-[ferredoxin] + H2O = (2E)-4-hydroxy-3-methylbut-2-enyl diphosphate + 2 reduced [2Fe-2S]-[ferredoxin] + 2 H(+) [RHEA:24825]
